# Multi-process regulation > Rop-GTPase regulatory system

Organism: Olea europaea
Source: MapMan bin assignment (PLAZA 5.0)

Multi-process regulation > Rop-GTPase regulatory system > small GTPase (ROP) (9):
- Oeu012561.1
- Oeu018440.1
- Oeu020660.1
- Oeu022169.2
- Oeu032983.1
- Oeu039726.1
- Oeu048476.2
- Oeu060214.1
- Oeu061976.1

Multi-process regulation > Rop-GTPase regulatory system > ROP-activating protein (RopGAP) (13):
- Oeu002700.1
- Oeu016697.1
- Oeu017687.1
- Oeu019667.1
- Oeu022797.1
- Oeu025906.2
- Oeu035436.1
- Oeu042958.1
- Oeu043279.1
- Oeu047857.1
- Oeu056873.2
- Oeu061182.1
- Oeu061707.1

Multi-process regulation > Rop-GTPase regulatory system > RopGEF guanine nucleotide exchange factor activities (16):
Oeu045079.1, Oeu060664.1, Oeu064589.1, Oeu018983.1, Oeu038381.1, Oeu061929.1, Oeu021130.1, Oeu020559.1, Oeu035128.1, Oeu025005.1, Oeu021475.1, Oeu033506.1, Oeu040364.3, Oeu001833.1, Oeu021131.1, Oeu028952.1

Multi-process regulation > Rop-GTPase regulatory system > guanine nucleotide dissociation inhibitor (RopGDI) (6):
- Oeu007167.1
- Oeu009389.1
- Oeu016821.1
- Oeu019627.1
- Oeu035713.1
- Oeu050343.1

Multi-process regulation > Rop-GTPase regulatory system > ROP GTPase effector activities (28):
Oeu001302.1, Oeu002841.1, Oeu005919.3, Oeu006133.1, Oeu006887.1, Oeu006888.1, Oeu007221.1, Oeu009879.2, Oeu010104.1, Oeu013833.1, Oeu016812.1, Oeu019737.1, Oeu020015.2, Oeu022267.1, Oeu026066.1, Oeu029543.1, Oeu037261.1, Oeu037889.1, Oeu038949.1, Oeu038986.1, Oeu039679.1, Oeu044268.1, Oeu047448.1, Oeu050859.1, Oeu052038.1,
Oeu057595.1, Oeu058820.1, Oeu062050.1

Multi-process regulation > Rop-GTPase regulatory system > GTPase interactive protein kinase (NCRK) (2):
Oeu002986.1 Oeu001286.1

Multi-process regulation > Rop-GTPase regulatory system > GTPase interactive protein kinase (RBK/RRK) (6):
Oeu003527.1, Oeu017107.3, Oeu002688.1, Oeu025689.1, Oeu001449.1, Oeu046552.2

Identifier: 27.4
Parent bin: Multi-process regulation
Child terms with annotated genes: Multi-process regulation > Rop-GTPase regulatory system > small GTPase (ROP) (9); Multi-process regulation > Rop-GTPase regulatory system > ROP-activating protein (RopGAP) (13); Multi-process regulation > Rop-GTPase regulatory system > RopGEF guanine nucleotide exchange factor activities (16); Multi-process regulation > Rop-GTPase regulatory system > guanine nucleotide dissociation inhibitor (RopGDI) (6); Multi-process regulation > Rop-GTPase regulatory system > ROP GTPase effector activities (28); Multi-process regulation > Rop-GTPase regulatory system > GTPase interactive protein kinase (NCRK) (2); Multi-process regulation > Rop-GTPase regulatory system > GTPase interactive protein kinase (RBK/RRK) (6)
